Organism: Mus musculus (translated from human by orthology)

Regulation collected from pathway and interaction resources:
1. Foxp3 (Forkhead box protein P3) regulates transcription of [this gene product] [HTRIdb; PMID 20554955]

Target: Or4a68
Identifier: Q8VG73